Pathway: Ascorbate and aldarate metabolism - Heliangelus exortis (tourmaline sunangel)
KEGG pathway hek00053
Organism: Heliangelus exortis (tourmaline sunangel)
Projected from a reference pathway through KEGG orthologs, so not all of it need apply to this organism.
Only part of this genome's gene assignments is listed here.
Class: Metabolism > Carbohydrate metabolism

Reactions:
  UDP-glucose => UDP-glucuronate. UDP-glucose + H2O + 2 NAD+ <=> UDP-glucuronate + 2 NADH + 2 H+ (R00286, EC 1.1.1.22). Catalysed by UDPglucose 6-dehydrogenase: UGDH (139796092).
  D-Glucuronate <=> L-Gulonate. L-Gulonate + NADP+ <=> D-Glucuronate + NADPH + H+ (R01481, EC 1.1.1.2). Catalysed by alcohol dehydrogenase (NADP+): AKR1A1 (139799006).
  L-Gulonate <=> L-Gulono-1,4-lactone. L-Gulono-1,4-lactone + H2O <=> L-Gulonate (R02933, EC 3.1.1.17). Catalysed by gluconolactonase: RGN (139797519), LOC139797532 (139797532).
  D-Glucuronolactone <=> D-Glucarate. D-Glucuronolactone + NAD+ + 2 H2O <=> D-Glucarate + NADH + H+ (R02957, EC 1.2.1.3). Catalysed by aldehyde dehydrogenase family 9 member A1: ALDH9A1 (139799393).
